ecModel_batch_improved (Yeast-Species-GEMs, ec_Komagataella_pastoris_GEM): Pentose phosphate pathway
Organism: Komagataella phaffii GS115
58 reactions and 21 genes.

1. deoxyribokinase (No1)
   2-deoxy-D-ribose + ATP + 5.81e-06 prot_C4R515 => 2-deoxy-D-ribose 5-phosphate + ADP + H+  (cytoplasm)
   Genes: PAS_chr3_0604

2. ribokinase (No1)
   ATP + D-ribose + 5.81e-06 prot_C4R515 => ADP + H+ + ribose-5-phosphate  (cytoplasm)
   Genes: PAS_chr3_0604

3. phosphopentomutase (reversible), EC 5.4.2.2, 5.4.2.7
   ribose-5-phosphate => alpha-D-ribose 1-phosphate(2-)  (cytoplasm)
   Genes: PAS_chr1-4_0264 or PAS_chr2-1_0772

4. phosphopentomutase, EC 5.4.2.2, 5.4.2.7
   alpha-D-ribose 1-phosphate(2-) => ribose-5-phosphate  (cytoplasm)
   Genes: PAS_chr1-4_0264 or PAS_chr2-1_0772

5. phosphoribosylpyrophosphate synthetase (arm)
   ATP + ribose-5-phosphate => pmet_r_0916  (cytoplasm)
   Genes: (PAS_chr1-1_0006 and PAS_chr1-1_0436) or (PAS_chr1-1_0006 and PAS_chr3_0062) or (PAS_chr1-1_0436 and PAS_chr2-2_0174)

6. phosphoribosylpyrophosphate synthetase (No1)
   pmet_r_0916 + 0.00042088 prot_C4QVT6 + 0.00042088 prot_C4QX40 => AMP + H+ + PRPP  (cytoplasm)
   Genes: PAS_chr1-1_0006 and PAS_chr1-1_0436

7. phosphoribosylpyrophosphate synthetase (No2)
   pmet_r_0916 + 0.00042088 prot_C4QVT6 + 0.00042088 prot_C4R3F6 => AMP + H+ + PRPP  (cytoplasm)
   Genes: PAS_chr1-1_0006 and PAS_chr3_0062

8. phosphoribosylpyrophosphate synthetase (No3)
   pmet_r_0916 + 0.00042088 prot_C4QX40 + 0.00042088 prot_C4R2M4 => AMP + H+ + PRPP  (cytoplasm)
   Genes: PAS_chr1-1_0436 and PAS_chr2-2_0174

9. transketolase 1 (arm)
   D-xylulose 5-phosphate + ribose-5-phosphate => pmet_r_1049  (cytoplasm)
   Genes: PAS_chr3_0834 or PAS_chr3_0834 or PAS_chr1-4_0150

10. transketolase 1 (No1)
   pmet_r_1049 + 2.2806e-06 prot_C4R5Q0 => glyceraldehyde 3-phosphate + sedoheptulose 7-phosphate  (cytoplasm)
   Genes: PAS_chr3_0834

11. transaldolase (No1)
   glyceraldehyde 3-phosphate + sedoheptulose 7-phosphate + 2.1368e-05 prot_C4R245 => D-erythrose 4-phosphate + D-fructose 6-phosphate  (cytoplasm)
   Genes: PAS_chr2-2_0337

12. transketolase 2 (arm)
   D-erythrose 4-phosphate + D-xylulose 5-phosphate => pmet_r_1050  (cytoplasm)
   Genes: PAS_chr3_0834 or PAS_chr3_0834 or PAS_chr1-4_0150

13. transketolase 2 (No1)
   2.2806e-06 prot_C4R5Q0 + pmet_r_1050 => D-fructose 6-phosphate + glyceraldehyde 3-phosphate  (cytoplasm)
   Genes: PAS_chr3_0834

14. phosphofructokinase (arm)
   ATP + D-fructose 6-phosphate => pmet_r_0886  (cytoplasm)
   Genes: PAS_chr2-1_0402 or PAS_chr1-4_0047

15. phosphofructokinase (No1)
   pmet_r_0886 + 7.7809e-07 prot_Q92448 => ADP + D-fructose 1,6-bisphosphate + H+  (cytoplasm)
   Genes: PAS_chr2-1_0402

16. fructose-bisphosphatase (No1)
   D-fructose 1,6-bisphosphate + H2O + 4.7322e-06 prot_C4R5T8 => D-fructose 6-phosphate + phosphate  (cytoplasm)
   Genes: PAS_chr3_0868

17. glucose-6-phosphate isomerase (reversible) (No1)
   D-fructose 6-phosphate + 4.2735e-07 prot_C4R4L7 => D-glucose 6-phosphate  (cytoplasm)
   Genes: PAS_chr3_0456

18. glucose 6-phosphate dehydrogenase, EC 1.1.1.49
   D-glucose 6-phosphate + NADP(+) => 6-O-phosphono-D-glucono-1,5-lactone + H+ + NADPH  (cytoplasm)
   Genes: PAS_chr2-1_0309

19. 6-phosphogluconolactonase, EC 3.1.1.31
   6-O-phosphono-D-glucono-1,5-lactone + H2O => 6-phospho-D-gluconate + H+  (cytoplasm)
   Genes: PAS_chr3_1126

20. phosphogluconate dehydrogenase (No1)
   6-phospho-D-gluconate + NADP(+) + 3.8052e-06 prot_C4R430 => CO2 + D-ribulose 5-phosphate + NADPH  (cytoplasm)
   Genes: PAS_chr3_0277

21. ribulose 5-phosphate 3-epimerase, EC 5.1.3.1
   D-ribulose 5-phosphate => D-xylulose 5-phosphate  (cytoplasm)
   Genes: PAS_chr3_0442

22. ribulose 5-phosphate 3-epimerase (reversible), EC 5.1.3.1
   D-xylulose 5-phosphate => D-ribulose 5-phosphate  (cytoplasm)
   Genes: PAS_chr3_0442

23. ribose-5-phosphate isomerase (No1)
   D-ribulose 5-phosphate + 7.027e-09 prot_C4R764 => ribose-5-phosphate  (cytoplasm)
   Genes: PAS_chr4_0213

24. ribose-5-phosphate isomerase (reversible) (No1)
   ribose-5-phosphate + 5.3419e-09 prot_C4R764 => D-ribulose 5-phosphate  (cytoplasm)
   Genes: PAS_chr4_0213

25. phosphoglucomutase, EC 5.4.2.2
   D-glucose 6-phosphate => D-glucose 1-phosphate  (cytoplasm)
   Genes: PAS_chr1-4_0264

26. phosphoglucomutase (reversible), EC 5.4.2.2
   D-glucose 1-phosphate => D-glucose 6-phosphate  (cytoplasm)
   Genes: PAS_chr1-4_0264

27. glucose-6-phosphate isomerase (No1)
   D-glucose 6-phosphate + 1.0046e-07 prot_C4R4L7 => D-fructose 6-phosphate  (cytoplasm)
   Genes: PAS_chr3_0456

28. transaldolase (reversible) (No1)
   D-erythrose 4-phosphate + D-fructose 6-phosphate + 1.213e-05 prot_C4R245 => glyceraldehyde 3-phosphate + sedoheptulose 7-phosphate  (cytoplasm)
   Genes: PAS_chr2-2_0337

29. fructose-bisphosphate aldolase (reversible) (arm)
   dihydroxyacetone phosphate + glyceraldehyde 3-phosphate => pmet_r_0450_REV  (cytoplasm)
   Genes: PAS_chr1-1_0072 or PAS_chr1-1_0319

30. fructose-bisphosphate aldolase (reversible) (No1)
   0.13889 prot_C4QW09 + pmet_r_0450_REV => D-fructose 1,6-bisphosphate  (cytoplasm)
   Genes: PAS_chr1-1_0072

31. fructose-bisphosphate aldolase (arm)
   D-fructose 1,6-bisphosphate => pmet_r_0450  (cytoplasm)
   Genes: PAS_chr1-1_0072 or PAS_chr1-1_0319

32. fructose-bisphosphate aldolase (No1)
   4.3066e-06 prot_C4QW09 + pmet_r_0450 => dihydroxyacetone phosphate + glyceraldehyde 3-phosphate  (cytoplasm)
   Genes: PAS_chr1-1_0072

33. D-fructose 1-phosphate D-glyceraldehyde-3-phosphate-lyase (reversible) (arm)
   D-glyceraldehyde + dihydroxyacetone phosphate => pmet_r_0322_REV  (cytoplasm)
   Genes: PAS_chr1-1_0072 or PAS_chr1-1_0319

34. D-fructose 1-phosphate D-glyceraldehyde-3-phosphate-lyase (reversible) (No1)
   0.13889 prot_C4QW09 + pmet_r_0322_REV => D-fructose 1-phosphate  (cytoplasm)
   Genes: PAS_chr1-1_0072

35. D-fructose 1-phosphate D-glyceraldehyde-3-phosphate-lyase (arm)
   D-fructose 1-phosphate => pmet_r_0322  (cytoplasm)
   Genes: PAS_chr1-1_0072 or PAS_chr1-1_0319

36. D-fructose 1-phosphate D-glyceraldehyde-3-phosphate-lyase (No1)
   pmet_r_0322 + 4.5687e-05 prot_C4QW09 => D-glyceraldehyde + dihydroxyacetone phosphate  (cytoplasm)
   Genes: PAS_chr1-1_0072

37. sedoheptulose 1,7-bisphosphate D-glyceraldehyde-3-phosphate-lyase (reversible) (arm)
   D-erythrose 4-phosphate + dihydroxyacetone phosphate => pmet_r_0990_REV  (cytoplasm)
   Genes: PAS_chr1-1_0072 or PAS_chr1-1_0319

38. sedoheptulose 1,7-bisphosphate D-glyceraldehyde-3-phosphate-lyase (reversible) (No1)
   0.13889 prot_C4QW09 + pmet_r_0990_REV => sedoheptulose 1,7-bisphosphate  (cytoplasm)
   Genes: PAS_chr1-1_0072

39. sedoheptulose 1,7-bisphosphate D-glyceraldehyde-3-phosphate-lyase (arm)
   sedoheptulose 1,7-bisphosphate => pmet_r_0990  (cytoplasm)
   Genes: PAS_chr1-1_0072 or PAS_chr1-1_0319

40. sedoheptulose 1,7-bisphosphate D-glyceraldehyde-3-phosphate-lyase (No1)
   0.092593 prot_C4QW09 + pmet_r_0990 => D-erythrose 4-phosphate + dihydroxyacetone phosphate  (cytoplasm)
   Genes: PAS_chr1-1_0072

41. sedoheptulose 1,7-bisphosphate D-glyceraldehyde-3-phosphate-lyase (No2)
   0.092593 prot_C4QWS2 + pmet_r_0990 => D-erythrose 4-phosphate + dihydroxyacetone phosphate  (cytoplasm)
   Genes: PAS_chr1-1_0319

42. sedoheptulose 1,7-bisphosphate D-glyceraldehyde-3-phosphate-lyase (reversible) (No2)
   0.13889 prot_C4QWS2 + pmet_r_0990_REV => sedoheptulose 1,7-bisphosphate  (cytoplasm)
   Genes: PAS_chr1-1_0319

43. D-fructose 1-phosphate D-glyceraldehyde-3-phosphate-lyase (No2)
   pmet_r_0322 + 4.5687e-05 prot_C4QWS2 => D-glyceraldehyde + dihydroxyacetone phosphate  (cytoplasm)
   Genes: PAS_chr1-1_0319

44. D-fructose 1-phosphate D-glyceraldehyde-3-phosphate-lyase (reversible) (No2)
   0.13889 prot_C4QWS2 + pmet_r_0322_REV => D-fructose 1-phosphate  (cytoplasm)
   Genes: PAS_chr1-1_0319

45. transketolase 1 (reversible) (arm)
   glyceraldehyde 3-phosphate + sedoheptulose 7-phosphate => pmet_r_1049_REV  (cytoplasm)
   Genes: PAS_chr3_0834 or PAS_chr3_0834 or PAS_chr1-4_0150

46. transketolase 1 (reversible) (No1)
   2.2806e-06 prot_C4R5Q0 + pmet_r_1049_REV => D-xylulose 5-phosphate + ribose-5-phosphate  (cytoplasm)
   Genes: PAS_chr3_0834

47. transketolase 1 (reversible) (No2)
   2.2806e-06 prot_C4QXK7 + pmet_r_1049_REV => D-xylulose 5-phosphate + ribose-5-phosphate  (cytoplasm)
   Genes: PAS_chr3_0834

48. transketolase 2 (reversible) (arm)
   D-fructose 6-phosphate + glyceraldehyde 3-phosphate => pmet_r_1050_REV  (cytoplasm)
   Genes: PAS_chr3_0834 or PAS_chr3_0834 or PAS_chr1-4_0150

49. transketolase 2 (reversible) (No1)
   2.2806e-06 prot_C4R5Q0 + pmet_r_1050_REV => D-erythrose 4-phosphate + D-xylulose 5-phosphate  (cytoplasm)
   Genes: PAS_chr3_0834

50. transketolase 2 (reversible) (No2)
   2.2806e-06 prot_C4QXK7 + pmet_r_1050_REV => D-erythrose 4-phosphate + D-xylulose 5-phosphate  (cytoplasm)
   Genes: PAS_chr3_0834

51. fructose-bisphosphate aldolase (No2)
   4.3066e-06 prot_C4QWS2 + pmet_r_0450 => dihydroxyacetone phosphate + glyceraldehyde 3-phosphate  (cytoplasm)
   Genes: PAS_chr1-1_0319

52. fructose-bisphosphate aldolase (reversible) (No2)
   0.13889 prot_C4QWS2 + pmet_r_0450_REV => D-fructose 1,6-bisphosphate  (cytoplasm)
   Genes: PAS_chr1-1_0319

53. phosphofructokinase (s7p) (arm)
   ATP + sedoheptulose 7-phosphate => pmet_r_0887  (cytoplasm)
   Genes: PAS_chr2-1_0402 or PAS_chr1-4_0047

54. phosphofructokinase (s7p) (No1)
   7.7809e-07 prot_Q92448 + pmet_r_0887 => ADP + H+ + sedoheptulose 1,7-bisphosphate  (cytoplasm)
   Genes: PAS_chr2-1_0402

55. phosphofructokinase (s7p) (No2)
   7.7809e-07 prot_C4QXA5 + pmet_r_0887 => ADP + H+ + sedoheptulose 1,7-bisphosphate  (cytoplasm)
   Genes: PAS_chr1-4_0047

56. phosphofructokinase (No2)
   pmet_r_0886 + 7.7809e-07 prot_C4QXA5 => ADP + D-fructose 1,6-bisphosphate + H+  (cytoplasm)
   Genes: PAS_chr1-4_0047

57. transketolase 2 (No2)
   2.2806e-06 prot_C4QXK7 + pmet_r_1050 => D-fructose 6-phosphate + glyceraldehyde 3-phosphate  (cytoplasm)
   Genes: PAS_chr3_0834

58. transketolase 1 (No2)
   pmet_r_1049 + 2.2806e-06 prot_C4QXK7 => glyceraldehyde 3-phosphate + sedoheptulose 7-phosphate  (cytoplasm)
   Genes: PAS_chr3_0834